Solute transport > carrier-mediated transport > MPC pyruvate carrier complex > component MPC1
Oryza sativa Japonica Group, MapMan bin assignment (MapMan store resource 541)

Identifier: 24.2.22.1
Parent bin: Solute transport > carrier-mediated transport > MPC pyruvate carrier complex

Genes assigned to this bin (2):
- LOC4345559 (mitochondrial pyruvate carrier 1)
- LOC4346901 (mitochondrial pyruvate carrier 1)
